One subsystem of 76258.3 (emmamglass/ProbioticsAndWomensHealth), a genome-scale metabolic model of Vibrio rumoiensis: 15 reactions and 27 genes.
The model file names no subsystems; reactions are grouped by the subsystem or pathway that their identifiers have in BiGG, VMH, KEGG or MetaCyc, so a group may be only a fragment of its pathway.
The model names genes by KEGG entries, such as vfl:AL536_02230. These are probably homologs, not this organism's own genes.

reaction | equation | compartment | EC | gene rule | PMID
D-Mannitol:NAD+ 2-oxidoreductase | D-Mannitol + NAD <-> NADH + H+ + D-Fructose | cytosol | 1.1.1.11, 1.1.1.124, 1.1.1.138 | vfl:AL536_02230 or psts:E05_23030 | -
Protein-N(pai)-phosphohistidine:sugar N(pai)-phosphotransferase | D-Fructose + Protein N-pros-phosphohistidine <-> D-fructose-1-phosphate + Protein histidine | cytosol | 2.7.1.69 | vsh:BSZ05_09895 or ppr:PBPRA2715 or ppr:PBPRA2719 or eha:Ethha_0569 or vvm:VVMO6_03697 or mlc:MSB_A0911 or ree:electrica_00103 | -
D-Fructose 1-phosphate D-glyceraldehyde-3-phosphate-lyase | D-fructose-1-phosphate <-> D-Glyceraldehyde + Glycerone-phosphate | cytosol | 4.1.2.13 | vsh:BSZ05_21030 or vqi:CCZ37_01955 | -
Fructose-1-Phosphate Kinase | ATP + D-fructose-1-phosphate <-> ADP + H+ + D-fructose-1,6-bisphosphate | cytosol | 2.7.1.56 | vsh:BSZ05_24215 | -
Protein-N(pai)-phosphohistidine:sugar N(pai)-phosphotransferase | D-Mannitol + Protein N-pros-phosphohistidine <-> 1-O-phosphonato-D-mannitol + Protein histidine | cytosol | 2.7.1.69 | dat:HRM2_08670 or vqi:CCZ37_13565 or nfe:HUT17_03450 | -
Protein-N(pai)-phosphohistidine:sugar N(pai)-phosphotransferase | beta-D-Mannose + Protein N-pros-phosphohistidine <-> D-mannose-6-phosphate + Protein histidine | cytosol | 2.7.1.69 | lalw:BTM29_03550 | -
D-mannose-6-phosphate aldose-ketose-isomerase | D-mannose-6-phosphate <-> 6-O-phosphonato-beta-D-fructofuranose | cytosol | 5.3.1.8 | pgb:H744_1c0175 or lyj:FKV23_13700 | -
ATP:D-fructose 6-phosphotransferase | ATP + D-Fructose <-> ADP + H+ + 6-O-phosphonato-beta-D-fructofuranose | cytosol | 2.7.1.1, 2.7.1.4 | pdz:HHA33_09540 or vaf:D1115_04675 | -
D-allulose-6-phosphate 3-epimerase | Allulose 6-phosphate <-> 6-O-phosphonato-beta-D-fructofuranose | cytosol | 5.1.3.- | smar:SM39_3492 | -
D-Mannitol-1-Phosphate:Nad+ 5-Oxidoreductase | D-mannitol-1-phosphate + NAD <-> NADH + H+ + 6-O-phosphonato-beta-D-fructofuranose | cytosol | 1.1.1.140 | vow:A9237_06410 | -
beta-D-Fructan fructohydrolase | Levan + H2O <-> D-Fructose | cytosol | 3.2.1.80 | marf:CJ739_2575 | -
alpha-D-Glucose aldose-ketose-isomerase | ALPHA-D-GLUCOSE <-> D-Fructose | cytosol | 5.3.1.5 | ppr:PBPRA0457 | -
Mannose-1-Phosphate Guanylyltransferase | D-Mannose1-phosphate + GTP -> PPi + GDP-mannose | cytosol | 2.7.7.13 | lyj:FKV23_13700 | -
D-Allose-6-Phosphate Aldose-Ketose-Isomerase | D-Allose 6-phosphate <-> Allulose 6-phosphate | cytosol | 5.3.1.- | sde:Sde_0612 or xcz:EBN15_19410 | -
alpha-D-mannosyl-3-phosphoglycerate phosphohydrolase | 2-(alpha-D-Mannosyl)-3-phosphoglycerate + H2O -> alpha-Mannosylglycerate + Phosphate | cytosol | 3.1.3.70 | pmes:FX988_00410 | -

Genes: pgb:H744_1c0175, lyj:FKV23_13700, vsh:BSZ05_21030, vqi:CCZ37_01955, vsh:BSZ05_09895, ppr:PBPRA2715, ppr:PBPRA2719, eha:Ethha_0569, vvm:VVMO6_03697, mlc:MSB_A0911, ree:electrica_00103, vfl:AL536_02230, psts:E05_23030, marf:CJ739_2575, dat:HRM2_08670, vqi:CCZ37_13565, nfe:HUT17_03450, vsh:BSZ05_24215, sde:Sde_0612, xcz:EBN15_19410, pmes:FX988_00410, lalw:BTM29_03550, pdz:HHA33_09540, vaf:D1115_04675, smar:SM39_3492, ppr:PBPRA0457, vow:A9237_06410

Subsystem: Fructose and mannose metabolism